Organism: Polymorphum gilvum SL003B-26A1. Proteins placed by automatic annotation (unreviewed entries).

Other members. Genes: efp (SL003B_0901, F2IX39)

Pathway: polypeptide chain elongation (protein biosynthesis) in Polymorphum gilvum SL003B-26A1.
